EMBL GEMs Lactobacillus diolivorans DSM 14421, a genome-scale metabolic model of Lactobacillus diolivorans DSM 14421: subsystems with one or two reactions
The model file names no subsystems; reactions are grouped by the subsystem or pathway that their identifiers have in BiGG, VMH, KEGG or MetaCyc, so a group may be only a fragment of its pathway.

Glycolysis
- ATP + 2 H+ + 2-Dehydro-D-gluconate -> ADP + 6-Phospho-2-dehydro-D-gluconate in the cytosol. Dehydrogluconokinase (EC 2.7.1.13), encoded by WP_057864267.1.
- NADPH + 6-Phospho-2-dehydro-D-gluconate <-> 6-Phospho-D-gluconate + 2 H+ + NADP+ in the cytosol. Phosphogluconate 2 dehydrogenase (EC 1.1.1.43), encoded by WP_057864910.1.

Benzoate degradation
- CoA + 3-Oxoadipyl-CoA -> Acetyl-CoA + Succinyl-CoA in the cytosol. 3-oxoadipyl-CoA thiolase (EC 2.3.1.174), encoded by WP_057865305.1.

Carbohydrate Metabolism
- (S)-2-Acetolactate + H+ -> CO2 + R Acetoin in the cytosol. Acetolactate decarboxylase (EC 4.1.1.5), encoded by budA [WP_057865822_1].

Pyruvate Met
- Acetyl phosphate + H2O -> Acetate + H+ + Phosphate in the cytosol. Acylphosphatase (2) (EC 3.6.1.7), encoded by WP_057865551.1.

Nucleotides
- DAMP + DATP <-> 2 DADP in the cytosol. Adenylate kinase (d form), encoded by WP_057864728.1.

Thiamine metabolism
- 5-amino-1-(5-phospho-D-ribosyl)imidazole + 2 H+ -> 4-Amino-5-hydroxymethyl-2-methylpyrimidine + Glycolaldehyde + Phosphate in the cytosol. 4 amino 5 hydroxymethyl 2 methylpyrimidine synthetase, no gene assigned.
- H2O + Thiamin -> 4-Amino-5-hydroxymethyl-2-methylpyrimidine + 4-Methyl-5-(2-hydroxyethyl)-thiazole + H+ in the cytosol. Thiaminase (EC 3.5.99.2), encoded by WP_057864126.1 or WP_057864481.1.

Purine metabolism (De novo)
- 5-amino-1-(5-phospho-D-ribosyl)imidazole + ATP + CO2 + H2O -> 5-amino-1-(5-phospho-D-ribosyl)imidazole-4-carboxylate + ADP + 2 H+ + Phosphate in the cytosol. Phosphoribosylaminoimidazole carboxylase  ATP dependent, encoded by WP_057865200.1 and WP_057865201.1.

TCA cycle
- NAD+ + Dihydrolipoamide -> H+ + NADH + Lipoamide in the cytosol. Pyruvate dehydrogenase (dihydrolipoamide dehydrogenase) reversible (EC 1.8.1.4), encoded by WP_057863978.1 or lpdA [WP_057864610_1].
- 2-Oxoglutarate + H+ + Lipoamide <-> CO2 + S Succinyldihydrolipoamide in the cytosol. Oxoglutarate dehydrogenase (lipoamide) (EC 1.2.4.2), no gene assigned.

1 2 Propanediol Catabolism
- H+ + NADH + Propanal <-> NAD+ + 1-Propanol in the cytosol. Alcohol dehydrogenase Propanal (EC 1.1.1.202), encoded by WP_057866260.1.
- CoA + NAD+ + Propanal <-> H+ + NADH + Propanoyl-CoA in the cytosol. Methylmalonate-semialdehyde dehydrogenase (propanol) (EC 1.2.1.87), encoded by WP_057866259.1.

Phenylalanine, tyrosine and tryptophan biosynthesis
- Chorismate + Ammonium -> Anthranilate + H+ + H2O + Pyruvate in the cytosol. Anthranilate synthase 2 (EC 4.1.3.27), encoded by WP_057863632.1 and WP_057863633.1.

Sulfur metabolism
- Adenosine 5'-phosphosulfate + Reduced thioredoxin -> AMP + 2 H+ + Sulfite + Oxidized thioredoxin in the cytosol. Adenosine 5'-phosphosulfate reductase; (EC 1.8.4.10), no gene assigned.
- 2 Reduced glutathione + Thiosulfate <-> Oxidized glutathione + Hydrogen sulfide + Sulfite in the cytosol. Thiosulfate Reductase (EC 2.8.1.3), no gene assigned.

ARG transport
- Ornithine [cytosol] + L-Arginine [extracellular space] <-> L-Arginine [cytosol] + Ornithine [extracellular space]. Arginine/ornithine antiporter, encoded by WP_057864556.1.

Glycine, serine and threonine metabolism
- Betaine aldehyde + H2O + NAD+ -> Glycine betaine + 2 H+ + NADH in the cytosol. Betaine-aldehyde dehydrogenase (EC 1.2.1.8), encoded by WP_057865866.1.
- Glycine + H+ + Lipoylprotein -> CO2 + S Aminomethyldihydrolipoylprotein in the cytosol. Glycine-cleavage complex (EC 1.4.4.2), no gene assigned.

Alternate Carbon and Nitrogen source, Amines and Polyamines Metabolism
- Betaine aldehyde + H2O + NADP+ -> Glycine betaine + 2 H+ + NADPH in the cytosol. Betaine-aldehyde dehydrogenase (EC 1.2.1.8), encoded by WP_057865866.1.

Nitrogen metabolism
- ATP + CO2 + Ammonium <-> ADP + Carbamoyl phosphate + 2 H+ in the cytosol. Carbamate kinase (EC 2.7.2.2), encoded by WP_057864150.1.
- 3 Menaquinol 8 [cytosol] + 2 H+ [periplasm] + Nitrite [periplasm] -> 3 Menaquinone 8 [cytosol] + 2 H2O [periplasm] + Ammonium [periplasm]. Nitrite Reductase (Menaquinole-8, periplasm), no gene assigned.

Cellulose Metabolism
- 2 H2O + Cellulose (n=6 repeating units) -> 3 Cellobiose in the cytosol. Celluase, no gene assigned.

Other Amino Acid Metabolism
- Choline + NAD+ -> Betaine aldehyde + H+ + NADH in the cytosol. Choline dehydrogenase (EC 1.1.1.1), no gene assigned.
- D-Alanine + H2O + O2 -> Hydrogen peroxide + Ammonium + Pyruvate in the cytosol. D amino acid oxidase (EC 1.4.3.3), encoded by WP_057865642.1.

Purine metabolism
- ATP + Deoxyadenosine -> ADP + DAMP + H+ in the cytosol. Deoxyadenosine kinase (EC 2.7.1.76), encoded by ACZYQ1_RS13435 [WP_057865480_1].

Secondary transporters
- 2-Dehydro-3-deoxy-D-gluconate [extracellular space] + H+ [extracellular space] <-> 2-Dehydro-3-deoxy-D-gluconate [cytosol] + H+ [cytosol]. 2-dehydro-3-deoxy-D-gluconate transport via proton symport, reversible, encoded by WP_083484881.1.
- H+ [extracellular space] + D-Sorbitol [extracellular space] -> H+ [cytosol] + D-Sorbitol [cytosol]. D sorbitol transport in via proton symport, encoded by WP_057864210.1.

Phenylacetyl-CoA pathway
- CoA + 2 H2O + 1,2-Dihydroxy-1,2-dihydrophenylacetyl-CoA -> (3S)-3-Hydroxyadipyl-CoA + Acetyl-CoA + H+ + H2 in the cytosol. 1,2-Dihydroxy-1,2-dihydrophenylacetyl-CoA Hydratase/Isomerase/Ketothiolase complex, no gene assigned.

Polyprenyl Metabolism
- Farnesyl diphosphate + 7 Isopentenyl diphosphate -> 7 Diphosphate + All trans Decaprenyl diphosphate in the cytosol. Decaprenyl synthase (EC 2.5.1.91), no gene assigned.
- Isopentenyl diphosphate + All trans Decaprenyl diphosphate -> Diphosphate + Undecaprenyl diphosphate in the cytosol. Undecaprenyl-diphosphate synthase, encoded by WP_057863781.1.

Methane metabolism
- Formate + NAD+ -> CO2 + NADH in the cytosol. Formate dehydrogenase (EC 1.2.1.2), encoded by WP_057864564.1.

Phosphate and sulfur
- Methanesulfonate + O2 + Flavin mononucleotide reduced -> Formaldehyde + FMN + H+ + H2O + Sulfite in the cytosol. FmnRD dependent monooxygenase  methanesulfonate, no gene assigned.

Energy Metabolism
- 2 Fe3+ [extracellular space] + Ubiquinol [cytosol] -> 2 Fe2+ [extracellular space] + 2 H+ [extracellular space] + Ubiquinone [cytosol]. Quinon:iron(III) oxidoreductase, no gene assigned.

One carbon pool by folate
- 5,6,7,8-Tetrahydrofolate + S Aminomethyldihydrolipoylprotein -> 5,10-Methylenetetrahydrofolate + Ammonium + Dihydrolipolprotein in the cytosol. Glycine cleavage complex (EC 2.1.2.10), no gene assigned.

Putative Transporters
- D-Glucarate [extracellular space] + H+ [extracellular space] <-> D-Glucarate [cytosol] + H+ [cytosol]. D-glucarate transport via proton symport, reversible, no gene assigned.
- 3-hydroxycinnamic acid [extracellular space] + H+ [extracellular space] <-> 3-hydroxycinnamic acid [cytosol] + H+ [cytosol]. 3-hydroxycinnamic acid transport via proton symport, reversible, no gene assigned.

Glucan Metabolism
- 3 H2O + Beta-1,3/1,4-glucan (Barley, n=4, Glc beta1->3,4 Glc) -> 4 D-Glucose in the cytosol. Glucan hydrolysis by beta-1,4- and beta-1,3 glucosidase, encoded by WP_057864212.1.
- 5 H2O + Beta-1,3/1,4-glucan (Barley, n=6, Glc beta1->3,4 Glc) -> 6 D-Glucose in the cytosol. Glucan hydrolysis by beta-1,4- and beta-1,3 glucosidase, encoded by WP_057864212.1.

Glyoxylate and dicarboxylate metabolism
- Glycolate + O2 -> Glyoxylate + Hydrogen peroxide in the cytosol. Glycolate oxidase (EC 1.1.3.15), encoded by WP_057865181.1 or WP_057865943.1.
- Glycine + H2O + O2 -> Glyoxylate + Hydrogen peroxide + Ammonium in the cytosol. Glycine oxidase (EC 1.4.3.19, 1.4.3.3), encoded by WP_057865642.1.

Calvin cycle/Pentose phosphate pathway
- (R)-S-Lactoylglutathione <-> Reduced glutathione + Methylglyoxal in the cytosol. Glyoxalase I; Ni-dependent (EC 4.4.1.5), no gene assigned.

Glutathione metabolism
- 2 Reduced glutathione + Hydrogen peroxide -> Oxidized glutathione + 2 H2O in the cytosol. Glutathione peridoxase (EC 1.11.1.9), encoded by WP_057864011.1.

Tyrosine metabolism
- 2-Hydroxyhepta-2-4-dienedioate <-> 2-Oxohept-3-ene-1,7-dioate in the cytosol. 2-hydroxyhepta-2,4-diene-1,7-dioate isomerase, encoded by WP_057866004.1.
- H2O + 2-Oxohept-3-ene-1,7-dioate -> 2,4-Dihydroxyhept-2-enedioate in the cytosol. 2-oxo-hept-3-ene-1,7-dioate hydratase (EC 4.2.1.-), encoded by WP_057863543.1 or WP_057864538.1.

Laminarine Metabolism
- H2O + Laminaribiose -> 2 D-Glucose in the cytosol. Laminaribiase, encoded by WP_057864212.1.

ATP-driven transport
- ATP [cytosol] + H2O [cytosol] + L-Lysine [extracellular space] -> ADP [cytosol] + H+ [cytosol] + L-Lysine [cytosol] + Phosphate [cytosol]. L-lysine transport via ABC system (EC 3.6.3.21), encoded by ACZYQ1_RS00710 [WP_057864757_1].
- ATP [cytosol] + H2O [cytosol] + L-Threonine [extracellular space] -> ADP [cytosol] + H+ [cytosol] + Phosphate [cytosol] + L-Threonine [cytosol]. L-threonine transport via ABC system, encoded by WP_057865073.1 and ACZYQ1_RS06175 [WP_057865074_1] and WP_057865075.1 and ACZYQ1_RS06185 [WP_057865076_1] and WP_083485061.1.

Mannitol Metabolism
- NAD+ + D-Mannitol -> D-Fructose + H+ + NADH in the cytosol. Mannitol dehydrogenase (fructose) (EC 1.1.1.67), encoded by WP_057864338.1.
- NAD+ + D-Mannitol <-> H+ + D-Mannose + NADH in the cytosol. Mannitol dehydrogenase (EC 1.1.1.255), encoded by WP_057864338.1.

NAD Metabolism
- ATP + Deamino-NAD+ + L-Glutamine + H2O -> AMP + L-Glutamate + H+ + NAD+ + Diphosphate in the cytosol. Nicotinate-mononucleotide adenylyltransferase (EC 6.3.5.1), encoded by WP_083484883.1.
- Phosphate + N Ribosylnicotinamide C11H15N2O5 <-> H+ + Nicotinamide + Alpha-D-Ribose 1-phosphate in the cytosol. Purine nucleoside phosphorylase (EC 2.4.2.1), encoded by deoD [WP_057866159_1].

Nicotinate and nicotinamide metabolism
- H+ + Nicotinate + 5-Phospho-alpha-D-ribose 1-diphosphate -> Nicotinate D-ribonucleotide + Diphosphate in the cytosol. NAPRTase (EC 2.4.2.11), encoded by WP_057864572.1 or WP_057865324.1.

Other
- H+ + Ammonia <-> Ammonium in the cytosol. Ammomnium proton dissociation, spontaneous (no gene).

Biomass and maintenance functions
- ATP + H2O -> ADP + H+ + Phosphate in the cytosol. Nucleoside-triphosphatase (ATP) (EC 3.6.4.9), encoded by WP_057865597.1 or dnaK [WP_057865736_1] or ftsH [WP_057866391_1].
- ATP + H2O -> ADP + H+ + Phosphate in the cytosol. ATP maintenance requirement (EC 3.6.1.15, 3.6.1.3, 3.6.1.5), spontaneous (no gene).

Nitrite metabolism
- Nitrate + Reduced thioredoxin -> H2O + Nitrite + Oxidized thioredoxin in the cytosol. NTRARz, encoded by WP_057864886.1.

Phenylalanine metabolism
- H2 + O2 + Phenylacetyl-CoA -> 1,2-Dihydroxy-1,2-dihydrophenylacetyl-CoA in the cytosol. Phenylacetyl-CoA oxygenase/reductase, no gene assigned.

Respiration
- ATP + Diphosphate -> ADP + Inorganic triphosphate in the cytosol. Polyphosphate kinase, encoded by WP_057865164.1 or WP_057866288.1.
- ATP + Phosphate -> ADP + Diphosphate in the cytosol. Polyphosphate kinase, encoded by WP_057866288.1.

Pyridoxine Metabolism
- 2 Hydrogen peroxide + Pyridoxamine -> 2 H2O + Ammonium + 0.5 O2 + Pyridoxal in the cytosol. Pyridoxal oxidase (EC 1.4.3.5), no gene assigned.

Raffinose Metabolism
- H2O + Raffinose -> D-Fructose + Melibiose in the cytosol. Raffinose hydrolyzing enzyme (EC 3.2.1.26), encoded by WP_057866243.1.

Alternate Carbon source
- H2O + Raffinose -> D-Fructose + Melibiose in the periplasm. Raffinose hydrolase (EC 3.2.1.26), encoded by WP_057866243.1.

Fructose and mannose metabolism
- NAD+ + D-Sorbitol -> D-Fructose + H+ + NADH in the cytosol. D sorbitol dehydrogenase  D fructose producing (EC 1.1.1.15), encoded by WP_057864338.1 or ACZYQ1_RS09580 [WP_057864904_1] or WP_083485082.1.

Alanine, aspartate and glutamate metabolism
- Pyruvate + L-Serine <-> L-Alanine + Hydroxypyruvate in the cytosol. Serine-pyruvate aminotransferase (EC 2.6.1.51), no gene assigned.

Oxidoreduction of electron transfer metabolites
- H+ + NADPH + Succinyl-CoA <-> CoA + NADP+ + Succinic semialdehyde in the cytosol. Succinyl-coA reductase (NADPH) (EC 1.2.1.76), encoded by WP_057865866.1.

Cell wall biosynthesis
- 2 H2O + UDP-N-acetyl-D-glucosamine -> N-Acetyl-D-glucosamine + 2 H+ + Phosphate + UMP in the cytosol. Tag O reaction for initiation of teichoic acid, no gene assigned.

Tryptophan metabolism
- 2-Oxoglutarate + L-Tryptophan <-> L-Glutamate + Indolepyruvate in the cytosol. Tryptophan transaminase (EC 2.6.1.27), encoded by ACZYQ1_RS04220 [WP_057864348_1] or WP_057864703.1 or WP_083485073.1.

Aminosugar metabolism
- H2O + UDP-N-acetyl-D-glucosamine -> N-Acetyl-D-mannosamine + H+ + UDP in the cytosol. UDP-N-acetyl-D-glucosamine 2-epimerase (Hydrolysis) (EC 5.1.3.7), encoded by WP_057866135.1.

Xylan Metabolism
- 2 H2O + Xylotriose <-> 3 D-Xylose in the cytosol. Exo-xylosidase, encoded by WP_057864212.1.
- H2O + Xylobiose <-> 2 D-Xylose in the cytosol. Exo-xylosidase, encoded by WP_057864212.1.